Lipoprotein biosynthesis (N-acyl transfer) in Pseudomonas corrugata

Class: Protein modification. Proteins placed by automatic annotation (unreviewed entries).

Member: apolipoprotein N-acyltransferase (EC 2.3.1.269). Genes: lnt (ALQ77_04463, A0A3M3ETQ2)
  N-terminal S-1,2-diacyl-sn-glyceryl-L-cysteinyl-[lipoprotein] + a glycerophospholipid = N-acyl-S-1,2-diacyl-sn-glyceryl-L-cysteinyl-[lipoprotein] + a 2-acyl-sn-glycero-3-phospholipid + H(+) [RHEA:48228]
